MapMan bin: Carbohydrate metabolism > oligosaccharide metabolism > raffinose synthase
Species: Cucumis sativus
Database: MapMan bin assignment (MapMan store resource 536)
Identifier: 3.4.3
Parent bin: Carbohydrate metabolism > oligosaccharide metabolism

Genes assigned to this bin (2):
- csav3_1g008720
- csav3_3g042690
